A KEGG organism pathway
Organism: Dactylosporangium vinaceum NRRL B-16297 (Prokaryotes > Bacteria > Actinomycetota > Dactylosporangium)
The steps and any description are KEGG's general ones. This genome's genes are matched to them by orthology.

[Reactions]
  Tetracycline => Chlortetracycline. Tetracycline + FADH2 + Cl- + Oxygen + H+ <=> Chlortetracycline + FAD + 2 H2O (R11478, EC 1.14.19.49). Catalysed by tetracycline 7-halogenase / FADH2 O2-dependent halogenase: Dvina_26625.
  Malonyl-CoA + Malonamoyl-[acyl-carrier protein] => 18-Carbamoyl-3,5,7,9,11,13,15,17-octaoxooctadecanoyl-[acp]. Malonamoyl-[acyl-carrier protein] + 8 Malonyl-CoA <=> 18-Carbamoyl-3,5,7,9,11,13,15,17-octaoxooctadecanoyl-[acp] + 8 CO2 + 8 CoA (R11516, EC 2.3.1.260). Catalysed by minimal PKS ketosynthase (KS/KS alpha): Dvina_17880; minimal PKS chain-length factor (CLF/KS beta): Dvina_17885; minimal PKS acyl carrier protein: Dvina_17830, Dvina_17855.

[Other genes on the map]
  Dvina_05880: flavin reductase family protein [K21297; EC 1.5.1.36]
  Dvina_38690: flavin reductase family protein [K21297; EC 1.5.1.36]

This pathway is Tetracycline biosynthesis - Dactylosporangium vinaceum NRRL B-16297.
KEGG pathway dvc00253
Class: Metabolism > Metabolism of terpenoids and polyketides
